Pentose phosphate pathway in Kitasatospora atroaurantiaca

Class: Carbohydrate degradation. Proteins placed by automatic annotation (unreviewed entries).

Sub-pathway: D-glyceraldehyde 3-phosphate and beta-D-fructose 6-phosphate from D-ribose 5-phosphate and D-xylulose 5-phosphate (non-oxidative stage)
Step 2 of 3: transaldolase (EC 2.2.1.2). Genes: tal (FB465_0468, A0A561EIW9), tal (FB465_5198, A0A561EWR4)
  D-sedoheptulose 7-phosphate + D-glyceraldehyde 3-phosphate = D-erythrose 4-phosphate + beta-D-fructose 6-phosphate [RHEA:17053]

Sub-pathway: D-ribulose 5-phosphate from D-glucose 6-phosphate (oxidative stage)
Step 1 of 3: glucose-6-phosphate dehydrogenase (NADP(+)) (EC 1.1.1.49); glucose-6-phosphate dehydrogenase [NAD(P)(+)] (EC 1.1.1.363). Genes: zwf (FB465_5197, A0A561EWR0)
  D-glucose 6-phosphate + NADP(+) = 6-phospho-D-glucono-1,5-lactone + NADPH + H(+) [RHEA:15841]
Step 2 of 3: 6-phosphogluconolactonase (EC 3.1.1.31). Genes: pgl (FB465_5195, A0A561EWS6)
  6-phospho-D-glucono-1,5-lactone + H2O = 6-phospho-D-gluconate + H(+) [RHEA:12556]
